EMBL GEMs Vibrio breoganii FF50: Amino acids and related molecules
Organism: Vibrio breoganii FF50
5 reactions and 2 genes.
The model file names no subsystems; reactions are grouped by the subsystem or pathway that their identifiers have in BiGG, VMH, KEGG or MetaCyc, so a group may be only a fragment of its pathway.

- Reduced glutathione + H2O <-> Cys-Gly + L-Glutamate in the extracellular space. Gamma glutamyltransferase (EC 3.4.19, 3.4.19.13), encoded by ggt [WP_082961366_1].
- Reduced thioredoxin + L methionine R oxide -> H2O + L-Methionine + Oxidized thioredoxin in the cytosol. L methionine R oxide reductase  trdrd, encoded by WP_065209917.1.
- Hydrogen peroxide + L-Methionine -> H2O + L methionine R oxide in the cytosol. L methionine R oxide  H2O2, encoded by WP_065209917.1.
- Hydrogen peroxide + L-Methionine -> H2O + L Methionine S oxide in the cytosol. L methionine S oxide reductase  H2O2, encoded by WP_065209917.1.
- Reduced thioredoxin + L Methionine S oxide -> H2O + L-Methionine + Oxidized thioredoxin in the cytosol. L methionine S oxide reductase  trdrd (EC 1.8.4.13, 1.8.4.14), encoded by WP_065209917.1.

Genes: ggt, WP_065209917.1